Organism: Cloacibacterium normanense NRS-1, genome GCF_003860565.1 (Bacteroidota); 14 of 15 orthologous groups of one pathway present.

- AccA, Acetyl-CoA carboxylase alpha subunit (COG0825; EC 6.4.1.2): EB819_RS00185 (WP_069798823.1, 318 aa)
  hydrogencarbonate + acetyl-CoA + ATP = malonyl-CoA + ADP + phosphate + H(+)
- AccB, Biotin carboxyl carrier protein (COG0511): EB819_RS00215 (WP_069797842.1, 159 aa)
- AccD, Acetyl-CoA carboxylase beta subunit (COG0777; EC 6.4.1.2): EB819_RS11550 (WP_069799756.1, 283 aa)
  hydrogencarbonate + acetyl-CoA + ATP = malonyl-CoA + ADP + phosphate + H(+)
- FabD, Malonyl CoA-acyl carrier protein transacylase (COG0331; EC 2.3.1.39): EB819_RS12350 (WP_069800181.1, 291 aa)
  holo-[ACP] + malonyl-CoA = malonyl-[ACP] + CoA
- FabH, 3-oxoacyl-[acyl-carrier-protein] synthase III (COG0332; EC 2.3.1.41;EC 2.3.1.180): EB819_RS02780 (WP_069797341.1, 340 aa), EB819_RS06125 (WP_069796577.1, 323 aa), EB819_RS06210 (WP_069796609.1, 355 aa)
  a fatty acyl-[ACP] + malonyl-[ACP] + H(+) = a 3-oxoacyl-[ACP] + holo-[ACP] + CO2; malonyl-[ACP] + acetyl-CoA + H(+) = 3-oxobutanoyl-[ACP] + CO2 + CoA
- FabG, 3-oxoacyl-[acyl-carrier-protein] reductase (COG1028; EC 1.1.1.100): EB819_RS06295 (WP_069796638.1, 232 aa), EB819_RS09485 (WP_069800641.1, 293 aa), EB819_RS11180 (WP_069799888.1, 247 aa)
  a (3R)-hydroxyacyl-[ACP] + NADP(+) = a 3-oxoacyl-[ACP] + NADPH + H(+)
- FabA, 3-hydroxymyristoyl/3-hydroxydecanoyl-[acyl carrier protein] dehydratase (COG0764; EC 4.2.1.59): EB819_RS06965 (WP_069798088.1, 466 aa)
  a (3R)-hydroxyacyl-[ACP] = a (2E)-enoyl-[ACP] + H2O
- FabI, Enoyl-[acyl-carrier-protein] reductase (COG0623; EC 1.3.1.9): EB819_RS05225 (WP_069797512.1, 269 aa), EB819_RS06120 (WP_069796574.1, 274 aa)
  a 2,3-saturated acyl-[ACP] + NAD(+) = a (2E)-enoyl-[ACP] + NADH + H(+)
- FabB, 3-oxoacyl-[acyl-carrier-protein] synthase (COG0304; EC 2.3.1.41): EB819_RS09155 (WP_069800764.1, 415 aa)
  a fatty acyl-[ACP] + malonyl-[ACP] + H(+) = a 3-oxoacyl-[ACP] + holo-[ACP] + CO2
- PaaJ, Acetyl-CoA acetyltransferase (COG0183; EC 2.3.1.9): EB819_RS04935 (WP_069798983.1, 394 aa), EB819_RS05025 (WP_069799095.1, 392 aa), EB819_RS09395 (WP_069800677.1, 402 aa)
  2 acetyl-CoA = acetoacetyl-CoA + CoA
- FadB, 3-hydroxyacyl-CoA dehydrogenase (COG1250; EC 1.1.1.35): EB819_RS03600 (WP_069796866.1, 296 aa), EB819_RS04940 (WP_069798985.1, 797 aa), EB819_RS09415 (WP_069800669.1, 377 aa)
  a (3S)-3-hydroxyacyl-CoA + NAD(+) = a 3-oxoacyl-CoA + NADH + H(+)
- CaiD, Enoyl-CoA hydratase/carnithine racemase (COG1024; EC 4.2.1.17;EC 4.2.1.149): EB819_RS04940 (WP_069798985.1, 797 aa), EB819_RS09375 (WP_069800685.1, 255 aa), EB819_RS09420 (WP_069800667.1, 265 aa), EB819_RS10035 (WP_069800255.1, 255 aa)
  (1) a 4-saturated-(3S)-3-hydroxyacyl-CoA = a (3E)-enoyl-CoA + H2O. (2) a (3S)-3-hydroxyacyl-CoA = a (2E)-enoyl-CoA + H2O; (R)-carnitinyl-CoA = crotonobetainyl-CoA + H2O
- CaiA, Acyl-CoA dehydrogenase (COG1960; EC 1.3.99.-): EB819_RS04810 (WP_069798942.1, 380 aa), EB819_RS04925 (WP_069798980.1, 591 aa), EB819_RS05125 (WP_069799059.1, 393 aa), EB819_RS05645 (WP_069799331.1, 379 aa)
- AcpP, Acyl carrier protein (COG0236): EB819_RS09150 (WP_069800766.1, 79 aa)
Not found in this genome: AccC (COG0439)

Pathway or system: Fatty acids biosynthesis.
